Pyrimidine biosynthesis in Alistipes finegoldii DSM 17242

Genome GCF_000265365.1 (Bacteroidota); 8 of 10 orthologous groups present.

- PyrB, Asparta (COG0540; Hte carbamoyltransferase, catalytic subunit): ALFI_RS11320 (WP_009597373.1, 361 aa)
- AllB, Dihydroorotase (COG0044; EC 3.5.2.3): ALFI_RS11280 (WP_014775913.1, 422 aa)
  (S)-dihydroorotate + H2O = N-carbamoyl-L-aspartate + H(+)
- PyrD, Dihydroorotate dehydrogenase (COG0167; EC 1.3.5.2): ALFI_RS09730 (WP_014775684.1, 324 aa), ALFI_RS09890 (WP_014775710.1, 390 aa), ALFI_RS11300 (WP_155835662.1, 300 aa)
  (S)-dihydroorotate + a quinone = orotate + a quinol
- PyrE, Orotate phosphoribosyltransferase (COG0461; EC 2.4.2.10): ALFI_RS11315 (WP_009597415.1, 210 aa)
  orotidine 5'-phosphate + diphosphate = orotate + 5-phospho-alpha-D-ribose 1-diphosphate
- PyrF, Orotidine-5'-phosphate decarboxylase (COG0284; EC 4.1.1.23): ALFI_RS11305 (WP_039940061.1, 234 aa)
  orotidine 5'-phosphate + H(+) = UMP + CO2
- Adk, Adenylate kinase (COG0563; EC 2.7.4.3): ALFI_RS05495 (WP_014775089.1, 190 aa)
  AMP + ATP = 2 ADP
- PyrH, Uridylate kinase (COG0528; EC 2.7.4.22): ALFI_RS06015 (WP_009597522.1, 237 aa)
  UMP + ATP = UDP + ADP
- PyrG, CTP synthase (UTP-ammonia lyase) (COG0504; EC 6.3.4.2): ALFI_RS00615 (WP_009598820.1, 540 aa)
  UTP + L-glutamine + ATP + H2O = CTP + L-glutamate + ADP + phosphate + 2 H(+)
Not found in this genome: PyrC (COG0418), Ndk (COG0105)
